Photosynthesis > photophosphorylation > photosystem I > PS-I complex > component PsaK
Marchantia polymorpha, MapMan bin assignment (MapMan store resource 538)

Identifier: 1.1.4.2.11
Parent bin: Photosynthesis > photophosphorylation > photosystem I > PS-I complex

Genes assigned to this bin (1):
- mapoly0125s0033
